Organism: Vagococcus fessus. Proteins placed by automatic annotation (unreviewed entries).

Sub-pathway: 2-dehydro-3-deoxy-D-gluconate from pectin
Step 4 of 5: 5-dehydro-4-deoxy-D-glucuronate isomerase (EC 5.3.1.17). Genes: kduI (CBF31_08400, A0A430A657)
  5-dehydro-4-deoxy-D-glucuronate = 3-deoxy-D-glycero-2,5-hexodiulosonate [RHEA:23896]

Pathway: pectin degradation (glycan metabolism) in Vagococcus fessus.
